DTMP biosynthesis via salvage pathway in Ruegeria profundi

Class: Pyrimidine metabolism. Proteins placed by automatic annotation (unreviewed entries).

Sub-pathway: dTMP from thymine
Step 1 of 2: thymidine phosphorylase (EC 2.4.2.4); pyrimidine-nucleoside phosphorylase (EC 2.4.2.2). Genes: deoA (AVO44_03245, A0A0X3U6B7)
  thymidine + phosphate = 2-deoxy-alpha-D-ribose 1-phosphate + thymine [RHEA:16037]
